D-alanine biosynthesis in Roseovarius mucosus

Class: Amino-acid biosynthesis. Proteins placed by automatic annotation (unreviewed entries).

Sub-pathway: D-alanine from L-alanine
Step 1 of 1: alanine racemase (EC 5.1.1.1). Genes: dadX (ROSMUCSMR3_00156, A0A1V0RIQ8)
  L-alanine = D-alanine [RHEA:20249]
